adenosine nucleotides degradation I

Organism: Zostera marina
Source: ZmarinaCyc enzyme list, placed on PMN pathways by enzyme name (computationally predicted pathway/genome database)

Reaction steps:
1. H+ + AMP + H2O => IMP + ammonium (EC 3.5.4.17, 3.5.4.6; AMP-DEAMINASE-RXN)
   enzyme: AMP deaminase, encoded by Zosma06g21140
2. IMP + H2O + NAD+ <=> XMP + NADH + H+ (EC 1.1.1.205; IMP-DEHYDROG-RXN)
   enzyme: inosine 5'-monophosphate dehydrogenase, encoded by Zosma01g09620, Zosma06g29000
3. XMP + H2O => xanthosine + phosphate (EC 3.1.3.5; XMPXAN-RXN)
   no enzyme is linked to this step in the database
4. xanthosine + H2O => D-ribofuranose + xanthine (EC 3.2.2.1; RXN0-363)
   no enzyme is linked to this step in the database
5. IMP + H2O => inosine + phosphate (EC 3.1.3.99, 3.1.3.5; RXN-7607)
   no enzyme is linked to this step in the database
   follows step 1
6. inosine + H2O => D-ribofuranose + hypoxanthine (EC 3.2.2.2; INOSINE-NUCLEOSIDASE-RXN)
   enzyme: inosine nucleosidase, encoded by Zosma03g17210, Zosma03g17240, Zosma02g05570, Zosma02g24360, Zosma02g25570, Zosma02g25620, Zosma05g01640
7. hypoxanthine + NAD+ + H2O => xanthine + NADH + H+ (EC 1.17.1.4; RXN-7682)
   enzyme: hypoxanthine hydroxylase, encoded by Zosma06g22730
8. xanthine + NAD+ + H2O <=> urate + NADH + H+ (EC 1.17.1.4; RXN0-901)
   enzyme: xanthine:NAD+ oxidoreductase, encoded by Zosma06g22730
   follows step 4

Genes (11): Zosma06g21140, Zosma01g09620, Zosma06g29000, Zosma03g17210, Zosma03g17240, Zosma02g05570, Zosma02g24360, Zosma02g25570, Zosma02g25620, Zosma05g01640, Zosma06g22730

Identifier: PWY-6596
Synonyms: purine nucleotide catabolism
Pathway class: Adenosine Nucleotide Degradation
Part of: purine nucleotides degradation I (plants)
Evidence in the reference record: computational

Summary (from the reference record of this pathway):
General Background The distinction between nucleoside degradation and salvage is not always straight forward. A general rule is that degradation pathways start with the nucleotide forms and convert them to simpler forms, eventually leading to complete mineralization, while salvage pathways start with either the nucleoside or the free base form, and convert those to the nucleotide forms. Nucleotide recycling is achieved by a combination of both types - a nucleotide is partially degraded via a degradation pathway, but the products are shuttled into a salvage pathway rather then towrds complete mineralization. About This Pathway In most plants, purine nucleotides are completely degraded to CO2 and ammonia via the ureides S-allantoin and allantoate. This degradation proceeds via the intermediates xanthine and urate. The initial step of AMP degradation is the conversion of AMP to IMP, which is converted to xanthine in two alternative routes, via xanthosine or hypoxanthine. The product of this pathway, urate, is converted to to S-allantoin as described in urate degradation to allantoin. The plant pathway is very similar to that found in mammals. However, mammals do not have the enzyme guanosine deaminase (EC 3.5.4.15) [PMID 14725335] (see purine nucleotides degradation II (aerobic)).
